Cationic antimicrobial peptide (CAMP) resistance - Aquitalea magnusonii
KEGG pathway amah01503
Organism: Aquitalea magnusonii (Prokaryotes > Bacteria > Betaproteobacteria > Aquitalea)
Genes are placed on KEGG's reference pathway by orthology. The organism may not use every step.
Class: Human Diseases > Drug resistance: antimicrobial

Cationic antimicrobial peptides (CAMPs) play an important role in host defense against microbial infection and are key components of the innate immune response. These are found among all classes of life ranging from prokaryotes to humans. In addition to the natural peptides, thousands of synthetic variants have been produced. CAMPs weaken the integrity of the bacterial inner and outer membranes and subsequently kill bacterial cells. On the other hand, bacteria have developed a number of mechanisms against CAMPs. These resistance mechanisms include decreased affinity to CAMPs by substitution of anionic cell surface constituents with cationic molecules; biosynthesis and crosslinking of cell envelope components; external trapping mechanisms that bind or neutralize the CAMPs by direct secretion of proteins, or the release of CAMPs binding molecules from the host cell surface; membrane efflux pumps; and production of peptidases.

[Interactions and regulation (reference wiring, genes placed by orthology)]
* DLM_1326 [phoP] induces expression of DLM_1012 [pagP].
* Polymyxin B (INN)/Colistin (INN) activates DLM_3613 [parS].
* DLM_0547 [acrA]/DLM_1763 [acrA]/DLM_0148 [acrA] binds DLM_0546 [acrB]/DLM_1764 [acrB].
* The complex of DLM_0547 [acrA]/DLM_1763 [acrA]/DLM_0148 [acrA] + DLM_0546 [acrB]/DLM_1764 [acrB] binds DLM_4519 [tolC].
* DLM_1964 [lpxA] activates KDO2-lipid A.

[Genes]
* DLM_1326: two-component system response regulator QseB [K07660]
* DLM_1012: lipid A acylation protein PagP [K12973; EC 2.3.1.251]
* DLM_3613: sensory histidine kinase [K18072; EC 2.7.13.3]
* DLM_3461: phosphoethanolamine transferase EptA specific for the 1 phosphate group of core-lipid A [K03760; EC 2.7.8.43]
* DLM_0087: N-acetylmuramoyl-L-alanine amidase [K01448; EC 3.5.1.28]
* DLM_1133: N-acetylmuramoyl-L-alanine amidase [K01448; EC 3.5.1.28]
* DLM_0658: serine protease precursor MucD [K04771; EC 3.4.21.107]
* DLM_1440: HtrA protease [K04771; EC 3.4.21.107]
* DLM_0072: periplasmic thiol:disulfide interchange protein DsbA [K03673; EC 1.8.4.15]
* DLM_0547: probable Co/Zn/Cd efflux system membrane fusion protein [K03585]
* DLM_1763: RND efflux system, membrane fusion protein CmeA [K03585]
* DLM_0148: membrane fusion protein of RND family multidrug efflux pump [K03585]
* DLM_0546: RND multidrug efflux transporter, acriflavin resistance protein [K18138]
* DLM_1764: RND efflux system, inner membrane transporter CmeB [K18138]
* DLM_4519: type I secretion outer membrane protein, TolC precursor [K12340]
* DLM_1964: acyl-[acyl-carrier-protein]--UDP-N-acetylglucosamine O-acyltransferase [K00677; EC 2.3.1.129]
